Organism: Desulfobacca acetoxidans DSM 11109. Proteins placed by automatic annotation (unreviewed entries).

Member: glycerol-3-phosphate dehydrogenase [NAD(P)(+)] (EC 1.1.1.94); glycerol-3-phosphate dehydrogenase (NAD(+)) (EC 1.1.1.8). Genes: gpsA (Desac_1520, F2NCU4)
  sn-glycerol 3-phosphate + NAD(+) = dihydroxyacetone phosphate + NADH + H(+) [RHEA:11092]
  sn-glycerol 3-phosphate + NADP(+) = dihydroxyacetone phosphate + NADPH + H(+) [RHEA:11096]

Pathway: glycerophospholipid metabolism (membrane lipid metabolism) in Desulfobacca acetoxidans DSM 11109.
